Phospholipid metabolism in Bradyrhizobium cytisi

Class: Lipid metabolism. Proteins placed by automatic annotation (unreviewed entries).

Member: acyl phosphate:glycerol-3-phosphate acyltransferase (EC 2.3.1.275). Genes: plsY (FXB38_31705, A0A5S4WKQ2), plsY (FXB38_16040, A0A5S4WQX5)
  an acyl phosphate + sn-glycerol 3-phosphate = a 1-acyl-sn-glycero-3-phosphate + phosphate [RHEA:34075]
Member: phosphate acyltransferase (EC 2.3.1.274). Genes: plsX (FXB38_24560, A0A5S4WJE9)
  a fatty acyl-[ACP] + phosphate = an acyl phosphate + holo-[ACP] [RHEA:42292]
